Organism: Pelosinus fermentans B4. Proteins placed by automatic annotation (unreviewed entries).

Sub-pathway: acetate and pyruvate from L-glutamate
Step 1 of 4: methylaspartate mutase (EC 5.4.99.1). Genes: glmE (FB4_2030, I8RKQ8), glmS (FB4_2032, I8RNY2)
  (2S,3S)-3-methyl-L-aspartate = L-glutamate [RHEA:12857]
Step 2 of 4: methylaspartate ammonia-lyase (EC 4.3.1.2). Genes: FB4_2029 (I9B6S7)
  (2S,3S)-3-methyl-L-aspartate = mesaconate + NH4(+) [RHEA:12829]

Pathway: L-glutamate degradation via mesaconate pathway (amino-acid degradation) in Pelosinus fermentans B4.
